L-proline degradation into L-glutamate in Halococcus thailandensis JCM 13552

Class: Amino-acid degradation. Proteins placed by automatic annotation (unreviewed entries).

Sub-pathway: L-glutamate from L-proline
Step 1 of 2: proline dehydrogenase (EC 1.5.5.2). Genes: C451_07912 (M0N9C5)
  L-proline + a quinone = (S)-1-pyrroline-5-carboxylate + a quinol + H(+) [RHEA:23784]
